Terpenoid backbone biosynthesis - Thermococcus celer
KEGG pathway tce00900
Organism: Thermococcus celer (Prokaryotes > Archaea > Methanobacteriota > Thermococcus)
Derived from the reference map by orthology, which does not show that the pathway is active here.
Only part of this genome's gene assignments is listed here.
Class: Metabolism > Metabolism of terpenoids and polyketides

## C5 isoprenoid biosynthesis, mevalonate pathway, archaea (module M00849, complete in this genome)
Step 1: Acetyl-CoA <=> Acetoacetyl-CoA. 2 Acetyl-CoA <=> CoA + Acetoacetyl-CoA (R00238, EC 2.3.1.9). Catalysed by acetyl-CoA C-acetyltransferase: A3L02_04570.
Step 2: Acetoacetyl-CoA + Acetyl-CoA => (S)-3-Hydroxy-3-methylglutaryl-CoA. (S)-3-Hydroxy-3-methylglutaryl-CoA + CoA <=> Acetyl-CoA + H2O + Acetoacetyl-CoA (R01978, EC 2.3.3.10). Catalysed by hydroxymethylglutaryl-CoA synthase: A3L02_04565.
Step 3: (S)-3-Hydroxy-3-methylglutaryl-CoA => (R)-Mevalonate. (R)-Mevalonate + CoA + 2 NADP+ <=> (S)-3-Hydroxy-3-methylglutaryl-CoA + 2 NADPH + 2 H+ (R02082, EC 1.1.1.34). Catalysed by hydroxymethylglutaryl-CoA reductase (NADPH): A3L02_09345.
Step 4: (R)-Mevalonate => (R)-5-Phosphomevalonate. ATP + (R)-Mevalonate <=> ADP + (R)-5-Phosphomevalonate (R02245, EC 2.7.1.36). Catalysed by mevalonate kinase: A3L02_00090.
Step 5: (R)-5-Phosphomevalonate => trans-Anhydromevalonate 5-phosphate. (R)-5-Phosphomevalonate <=> trans-Anhydromevalonate 5-phosphate + H2O (R12894, EC 4.2.1.182). Catalysed by phosphomecalonate degydratase small subunit: A3L02_02480; phosphomecalonate degydratase large subunit: A3L02_02475.
Step 6: trans-Anhydromevalonate 5-phosphate => Isopentenyl phosphate. trans-Anhydromevalonate 5-phosphate <=> Isopentenyl phosphate + CO2 (R12895, EC 4.1.1.126). Catalysed by flavin prenyltransferase: A3L02_04065; anhydromevalonate phosphate decarboxylase: A3L02_09380.
Step 7: From the product of step 3: (R)-Mevalonate => (R)-Mevalonate 3-phosphate. Reaction R10779.
Step 8: (R)-Mevalonate 3-phosphate => (R)-Mevalonate 3,5-bisphosphate. Reaction R10780.
Step 9: (R)-Mevalonate 3,5-bisphosphate => Isopentenyl phosphate. Reaction R10781.
Step 10: Isopentenyl phosphate => Isopentenyl diphosphate. ATP + Isopentenyl phosphate <=> ADP + Isopentenyl diphosphate (R10093, EC 2.7.4.26). Catalysed by isopentenyl phosphate kinase: A3L02_00085.
Step 11: Isopentenyl diphosphate <=> Dimethylallyl diphosphate (R01123, EC 5.3.3.2). Catalysed by isopentenyl-diphosphate Delta-isomerase: A3L02_00080.

## C10-C20 isoprenoid biosynthesis, bacteria (module M00364, complete in this genome)
Step 1: Dimethylallyl diphosphate + Isopentenyl diphosphate => Geranyl diphosphate. Dimethylallyl diphosphate + Isopentenyl diphosphate <=> Diphosphate + Geranyl diphosphate (R01658, EC 2.5.1.1). Catalysed by geranylgeranyl diphosphate synthase, type I: A3L02_00070.
Step 2: Geranyl diphosphate + Isopentenyl diphosphate => trans,trans-Farnesyl diphosphate. Geranyl diphosphate + Isopentenyl diphosphate <=> Diphosphate + trans,trans-Farnesyl diphosphate (R02003, EC 2.5.1.10). Catalysed by geranylgeranyl diphosphate synthase, type I: A3L02_00070.
Step 3: trans,trans-Farnesyl diphosphate + Isopentenyl diphosphate => Geranylgeranyl diphosphate. trans,trans-Farnesyl diphosphate + Isopentenyl diphosphate <=> Diphosphate + Geranylgeranyl diphosphate (R02061, EC 2.5.1.29). Catalysed by geranylgeranyl diphosphate synthase, type I: A3L02_00070.

## Further reactions
* Geranylgeranyl diphosphate => tritrans,heptacis-Undecaprenyl diphosphate. Geranylgeranyl diphosphate + 7 Isopentenyl diphosphate <=> 7 Diphosphate + tritrans,heptacis-Undecaprenyl diphosphate (R09730, EC 2.5.1.89). Catalysed by tritrans,polycis-undecaprenyl-diphosphate synthase [geranylgeranyl-diphosphate specific]: A3L02_09525.

## Modules complete in this genome
* C10-C20 isoprenoid biosynthesis, bacteria (M00364)
* C10-C20 isoprenoid biosynthesis, archaea (M00365)
* C5 isoprenoid biosynthesis, mevalonate pathway, archaea (M00849)
